L-tryptophan biosynthesis in Methanococcoides burtonii DSM 6242

Class: Amino-acid biosynthesis. Proteins placed by automatic annotation (unreviewed entries).

Sub-pathway: L-tryptophan from chorismate
Step 1 of 5: anthranilate synthase (EC 4.1.3.27). Genes: trpE (Mbur_2365, Q12TK9)
  chorismate + L-glutamine = anthranilate + pyruvate + L-glutamate + H(+) [RHEA:21732]
Step 3 of 5: phosphoribosylanthranilate isomerase (EC 5.3.1.24). Genes: trpF (Mbur_2364, Q12TL0)
  N-(5-phospho-beta-D-ribosyl)anthranilate = 1-(2-carboxyphenylamino)-1-deoxy-D-ribulose 5-phosphate [RHEA:21540]
Step 4 of 5: indole-3-glycerol-phosphate synthase (EC 4.1.1.48). Genes: trpC (Mbur_0107, Q12ZK1)
  1-(2-carboxyphenylamino)-1-deoxy-D-ribulose 5-phosphate + H(+) = (1S,2R)-1-C-(indol-3-yl)glycerol 3-phosphate + CO2 + H2O [RHEA:23476]
Step 5 of 5: tryptophan synthase (EC 4.2.1.20). Genes: trpB (Mbur_1100, Q12WZ8), trpA (Mbur_0109, Q12ZJ9), trpB (Mbur_0108, Q12ZK0)
  (1S,2R)-1-C-(indol-3-yl)glycerol 3-phosphate + L-serine = D-glyceraldehyde 3-phosphate + L-tryptophan + H2O [RHEA:10532]
